5-phospho-alpha-D-ribose 1-diphosphate biosynthesis in Hyphomonas atlantica

Class: Metabolic intermediate biosynthesis. Proteins placed by automatic annotation (unreviewed entries).

Sub-pathway: 5-phospho-alpha-D-ribose 1-diphosphate from D-ribose 5-phosphate (route I)
Step 1 of 1: ribose-phosphate diphosphokinase (EC 2.7.6.1). Genes: prs (HY36_01705, A0A059EBP0)
  D-ribose 5-phosphate + ATP = 5-phospho-alpha-D-ribose 1-diphosphate + AMP + H(+) [RHEA:15609]
